Benzoate degradation - Streptomyces clavuligerus
KEGG pathway sclf00362
Organism: Streptomyces clavuligerus (Prokaryotes > Bacteria > Actinomycetota > Streptomyces)
The steps and any description are KEGG's general ones. This genome's genes are matched to them by orthology.
Class: Metabolism > Xenobiotics biodegradation and metabolism

Catechol ortho-cleavage, catechol => 3-oxoadipate (module M00568, partly present)
(1) Catechol => cis,cis-Muconate. Reaction R00817. No gene is listed for this step.
(2) cis,cis-Muconate <=> (S)-5-Oxo-2,5-dihydrofuran-2-acetate (R06989, EC 5.5.1.1). Catalysed by muconate cycloisomerase: BB341_02710.
(3) (S)-5-Oxo-2,5-dihydrofuran-2-acetate <=> 2-Oxo-2,3-dihydrofuran-5-acetate. Reaction R06990. No gene is listed for this step.
(4) 2-Oxo-2,3-dihydrofuran-5-acetate => 3-Oxoadipate. 2-Oxo-2,3-dihydrofuran-5-acetate + H2O <=> 3-Oxoadipate (R02991, EC 3.1.1.24). Catalysed by 3-oxoadipate enol-lactonase: BB341_20635; 3-oxoadipate enol-lactonase / 4-carboxymuconolactone decarboxylase: BB341_03850.

Further reactions
  3-Oxoadipyl-CoA => Succinyl-CoA + Acetyl-CoA. Succinyl-CoA + Acetyl-CoA <=> CoA + 3-Oxoadipyl-CoA (R00829, EC 2.3.1.16). Catalysed by acetyl-CoA acyltransferase: BB341_04700, BB341_20490.
  2-Carboxy-2,5-dihydro-5-oxofuran-2-acetate <=> 2-Oxo-2,3-dihydrofuran-5-acetate. 2-Carboxy-2,5-dihydro-5-oxofuran-2-acetate <=> 2-Oxo-2,3-dihydrofuran-5-acetate + CO2 (R03470, EC 4.1.1.44). Catalysed by 3-oxoadipate enol-lactonase / 4-carboxymuconolactone decarboxylase: BB341_03850.
  3-Hydroxypimeloyl-CoA => 3-Oxopimeloyl-CoA. 3-Hydroxypimeloyl-CoA + NAD+ <=> 3-Oxopimeloyl-CoA + NADH + H+ (R05305, EC 1.1.1.35). Catalysed by 3-hydroxyacyl-CoA dehydrogenase / enoyl-CoA hydratase / 3-hydroxybutyryl-CoA epimerase: BB341_02940.
  3-Oxopimeloyl-CoA => Glutaryl-CoA. 3-Oxopimeloyl-CoA + CoA <=> Glutaryl-CoA + Acetyl-CoA (R05586, EC 2.3.1.16). Catalysed by acetyl-CoA acyltransferase: BB341_04700, BB341_20490.
  Glutaryl-CoA => Crotonoyl-CoA. Glutaryl-CoA + Electron-transferring flavoprotein <=> Crotonoyl-CoA + Reduced electron-transferring flavoprotein + CO2 (R02488, EC 1.3.8.6). Catalysed by glutaryl-CoA dehydrogenase: BB341_23185.
  Crotonoyl-CoA => (S)-3-Hydroxybutanoyl-CoA. (S)-3-Hydroxybutanoyl-CoA <=> Crotonoyl-CoA + H2O (R03026, EC 4.2.1.17). Catalysed by enoyl-CoA hydratase: BB341_28845, BB341_28855, BB341_11630, BB341_21995, BB341_26940; 3-hydroxyacyl-CoA dehydrogenase / enoyl-CoA hydratase / 3-hydroxybutyryl-CoA epimerase: BB341_02940.
  (S)-3-Hydroxybutanoyl-CoA => Acetoacetyl-CoA. (S)-3-Hydroxybutanoyl-CoA + NADP+ <=> Acetoacetyl-CoA + NADPH + H+ (R01976, EC 1.1.1.157). Catalysed by 3-hydroxybutyryl-CoA dehydrogenase: BB341_13705, BB341_23880, BB341_28815, BB341_07360, BB341_03660.
  Acetoacetyl-CoA => Acetyl-CoA. 2 Acetyl-CoA <=> CoA + Acetoacetyl-CoA (R00238, EC 2.3.1.16, 2.3.1.9). Catalysed by acetyl-CoA C-acetyltransferase: BB341_20400, BB341_07290, BB341_02945, BB341_17360, BB341_21965, BB341_26955; acetyl-CoA acyltransferase: BB341_04700, BB341_20490.
